Organism: Duganella aquatilis. Proteins placed by automatic annotation (unreviewed entries).

Sub-pathway: L-kynurenine from L-tryptophan
Step 1 of 2: tryptophan 2,3-dioxygenase (EC 1.13.11.11). Genes: kynA (GJ698_29600, A0A844DHR4)
  L-tryptophan + O2 = N-formyl-L-kynurenine [RHEA:24536]

Pathway: L-tryptophan degradation via kynurenine pathway (amino-acid degradation) in Duganella aquatilis.
